D-alanine biosynthesis in Streptomyces candidus

Class: Amino-acid biosynthesis. Proteins placed by automatic annotation (unreviewed entries).

Sub-pathway: D-alanine from L-alanine
Step 1 of 1: alanine racemase (EC 5.1.1.1). Genes: HNQ79_001400 (A0A7X0HC92)
  L-alanine = D-alanine [RHEA:20249]
